GMP biosynthesis in Paraurantiacibacter namhicola

Class: Purine metabolism. Proteins placed by automatic annotation (unreviewed entries).

Sub-pathway: GMP from XMP (L-Gln route)
Step 1 of 1: GMP synthase (glutamine-hydrolyzing) (EC 6.3.5.2). Genes: guaA (A6F65_00659, A0A1C7D6M8)
  XMP + L-glutamine + ATP + H2O = GMP + L-glutamate + AMP + diphosphate + 2 H(+) [RHEA:11680]
